EMBL GEMs Rhizobium rubi NBRC 13261: Transport, Inner Membrane (part 1 of 2)
Organism: Rhizobium rubi NBRC 13261
140 reactions and 135 genes.
The model file names no subsystems; reactions are grouped by the subsystem or pathway that their identifiers have in BiGG, VMH, KEGG or MetaCyc, so a group may be only a fragment of its pathway.

1. 1,2 diacylglycerol transport via flipping (periplasm to cytoplasm, n-C16:1) (12DGR161tipp)
   1,2-Diacyl-sn-glycerol (dihexadec-9-enoyl, n-C16:1) [periplasm] => 1,2-Diacyl-sn-glycerol (dihexadec-9-enoyl, n-C16:1) [cytosol]

2. 1,2 diacylglycerol transport via flipping (periplasm to cytoplasm, n-C18:1) (12DGR181tipp)
   1,2-Diacyl-sn-glycerol (dioctadec-11-enoyl, n-C18:1) [periplasm] => 1,2-Diacyl-sn-glycerol (dioctadec-11-enoyl, n-C18:1) [cytosol]

3. 2DHGLCNkt tpp (2DHGLCNkt_tpp)
   H+ [periplasm] + 2-Dehydro-D-gluconate [periplasm] => H+ [cytosol] + 2-Dehydro-D-gluconate [cytosol]

4. 4-hydroxybenzoaldehyde transport in via proton symport  (periplasm) (4HBALDt2pp)
   H+ [periplasm] + 4-Hydroxybenzaldehyde [periplasm] => H+ [cytosol] + 4-Hydroxybenzaldehyde [cytosol]

5. 4 hydroxyphenylacetate transport in via proton symport periplasm (4HOXPACt2pp)
   H+ [periplasm] + 4-Hydroxyphenylacetate [periplasm] => H+ [cytosol] + 4-Hydroxyphenylacetate [cytosol]
   Genes: WP_045229591.1 or WP_045230964.1

6. O-Acetyl-L-serine export via facilitated transport (ACSERtpp)
   O-Acetyl-L-serine [cytosol] => O-Acetyl-L-serine [periplasm]
   Genes: WP_045230332.1

7. Acetate reversible transport via proton symport (periplasm) (ACt2rpp)
   Acetate [periplasm] + H+ [periplasm] <=> Acetate [cytosol] + H+ [cytosol]
   Genes: WP_045229280.1

8. Adenosine transport in via proton symport (periplasm) (ADNt2pp)
   Adenosine [periplasm] + H+ [periplasm] <=> Adenosine [cytosol] + H+ [cytosol]

9. L-alanine transport via ABC system (periplasm) (ALAabcpp)
   ATP [cytosol] + H2O [cytosol] + L-Alanine [periplasm] => ADP [cytosol] + L-Alanine [cytosol] + H+ [cytosol] + Phosphate [cytosol]
   Genes: WP_045228533.1 and WP_045228534.1 and WP_045228535.1 and WP_045228536.1 and WP_045228626.1

10. D-alanyl-D-alanine (DalaDala) transport via ABC system (periplasm) (ALAALAabcpp)
   ATP [cytosol] + H2O [cytosol] + D-Alanyl-D-alanine [periplasm] => ADP [cytosol] + D-Alanyl-D-alanine [cytosol] + H+ [cytosol] + Phosphate [cytosol]
   Genes: WP_042616543.1 and WP_045229515.1 and WP_045229516.1 and WP_045229517.1 and WP_081880012.1

11. L-asparagine reversible transport via proton symport (periplasm) (ASNt2rpp)
   L-Asparagine [periplasm] + H+ [periplasm] <=> L-Asparagine [cytosol] + H+ [cytosol]
   Genes: WP_045228283.1

12. Arsenite transporter via sodium antiport (periplasm) (ASO3t4pp)
   Arsenite [cytosol] + Sodium [periplasm] => Sodium [cytosol] + Arsenite [periplasm]
   Genes: WP_045232595.1

13. L-aspartate transport via ABC system (periplasm) (ASPabcpp), EC 3.6.3.21
   ATP [cytosol] + H2O [cytosol] + L-Aspartate [periplasm] => ADP [cytosol] + L-Aspartate [cytosol] + H+ [cytosol] + Phosphate [cytosol]
   Genes: (WP_045229567.1 and WP_045231980.1 and WP_045232788.1 and WP_081880003.1) or (WP_045230595.1 and WP_045230596.1 and WP_045230597.1 and WP_045230598.1)

14. Aspartate transport via proton symport (2 H) (periplasm) (ASPt2_2pp)
   L-Aspartate [periplasm] + 2 H+ [periplasm] => L-Aspartate [cytosol] + 2 H+ [cytosol]
   Genes: WP_045229280.1

15. L-aspartate transport in via proton symport (periplasm) (ASPt2pp)
   L-Aspartate [periplasm] + H+ [periplasm] => L-Aspartate [cytosol] + H+ [cytosol]
   Genes: WP_045229961.1

16. Butanol transport via proton symport (periplasm) (BTOHt2rpp)
   H+ [periplasm] + Butanol [periplasm] <=> H+ [cytosol] + Butanol [cytosol]

17. Butanesulfonate transport via ABC system (periplasm) (BUTSO3abcpp)
   ATP [cytosol] + H2O [cytosol] + Butanesulfonate [periplasm] => ADP [cytosol] + Butanesulfonate [cytosol] + H+ [cytosol] + Phosphate [cytosol]
   Genes: WP_045231749.1 and WP_045231750.1 and WP_045231765.1

18. Butyrate transport via proton symport, reversible (periplasm) (BUTt2rpp)
   Butyrate (n-C4:0) [periplasm] + H+ [periplasm] <=> Butyrate (n-C4:0) [cytosol] + H+ [cytosol]

19. Benzaldehyde transport in via proton symport (periplasm) (BZALt2pp)
   H+ [periplasm] + Benzaldehyde [periplasm] => H+ [cytosol] + Benzaldehyde [cytosol]

20. Benzoate transport in via proton symport (periplasm) (BZt1pp)
   H+ [periplasm] + Benzoate [periplasm] => H+ [cytosol] + Benzoate [cytosol]
   Genes: WP_045229280.1 or WP_081879996.1

21. L-Cysteinylglycine (Cys-Gly) transport via ABC system (periplasm) (CGLYabcpp)
   ATP [cytosol] + H2O [cytosol] + Cys-Gly [periplasm] => ADP [cytosol] + Cys-Gly [cytosol] + H+ [cytosol] + Phosphate [cytosol]
   Genes: WP_042616543.1 and WP_045229515.1 and WP_045229516.1 and WP_045229517.1 and WP_081880012.1

22. Choline transport via ABC system (periplasm) (CHLabcpp)
   ATP [cytosol] + H2O [cytosol] + Choline [periplasm] => ADP [cytosol] + Choline [cytosol] + H+ [cytosol] + Phosphate [cytosol]
   Genes: WP_045230091.1 and WP_045230092.1 and WP_045230093.1 and WP_045230094.1

23. Choline transport via proton symport (periplasm) (CHLt2pp)
   Choline [periplasm] + H+ [periplasm] => Choline [cytosol] + H+ [cytosol]
   Genes: WP_045230847.1

24. CO2 transporter via diffusion (periplasm) (CO2tpp)
   CO2 [periplasm] <=> CO2 [cytosol]
   Genes: none (spontaneous)

25. D-carnitine outward transport (H+ antiport) (CRNDt2rpp)
   D-Carnitine [periplasm] + H+ [periplasm] <=> D-Carnitine [cytosol] + H+ [cytosol]
   Genes: WP_045229205.1

26. L-carnitine outward transport (H+ antiport) (CRNt2rpp)
   L-Carnitine [periplasm] + H+ [periplasm] <=> L-Carnitine [cytosol] + H+ [cytosol]
   Genes: WP_045229205.1

27. Chromate transport via ABC system (periplasm) (CRO4abcpp)
   ATP [cytosol] + H2O [cytosol] + Chromate [periplasm] => ADP [cytosol] + H+ [cytosol] + Phosphate [cytosol] + Chromate [cytosol]
   Genes: WP_045231303.1 and WP_045231304.1 and WP_045231305.1 and WP_045231381.1

28. D-alanine transport in via proton symport (periplasm) (DALAt2pp)
   D-Alanine [periplasm] + H+ [periplasm] => D-Alanine [cytosol] + H+ [cytosol]

29. D-arabinose transport via proton antiport (periplasm) (DARBt3ipp)
   H+ [periplasm] + D Arabinose [cytosol] => H+ [cytosol] + D Arabinose [periplasm]
   Genes: WP_045229091.1 or WP_045232283.1

30. 1-deoxy-d-xyluose transport (DXYLUDtpp)
   H+ [periplasm] + 1-deoxy-D-xylulose [periplasm] => 1-deoxy-D-xylulose [cytosol] + H+ [cytosol]

31. Ethanesulfonate transport via ABC system (periplasm) (ETHSO3abcpp)
   ATP [cytosol] + H2O [cytosol] + Ethanesulfonate [periplasm] => ADP [cytosol] + Ethanesulfonate [cytosol] + H+ [cytosol] + Phosphate [cytosol]
   Genes: (WP_045231682.1 and WP_045231749.1 and WP_045231765.1) or (WP_045231749.1 and WP_045231750.1 and WP_045231765.1)

32. Ethanol reversible transport via diffusion (periplasm) (ETOHtrpp)
   Ethanol [periplasm] <=> Ethanol [cytosol]
   Genes: none (spontaneous)

33. Iron (II) transport via ABC system (GTP) (periplasm) (FE2Gabcpp)
   GTP [cytosol] + H2O [cytosol] + Fe2+ [periplasm] => Fe2+ [cytosol] + GDP [cytosol] + H+ [cytosol] + Phosphate [cytosol]
   Genes: WP_045230880.1

34. Iron (III) transport via ABC system (GTP) (periplasm) (FE3Gabcpp)
   GTP [cytosol] + H2O [cytosol] + Fe3+ [periplasm] => Fe3+ [cytosol] + GDP [cytosol] + H+ [cytosol] + Phosphate [cytosol]
   Genes: WP_045230880.1

35. Enterochelin transport2 via ABC system periplasm (FEENTER2tpp)
   ATP [cytosol] + Enterochelin [cytosol] + H2O [cytosol] => ADP [cytosol] + H+ [cytosol] + Phosphate [cytosol] + Enterochelin [periplasm]
   Genes: WP_081880150.1

36. Fumarate transport via proton symport (2 H) (periplasm) (FUMt2_2pp)
   Fumarate [periplasm] + 2 H+ [periplasm] => Fumarate [cytosol] + 2 H+ [cytosol]
   Genes: WP_045229280.1

37. Sn-glycerol-3-phosphocholine transport via ABC system (periplasm) (G3PCabcpp)
   ATP [cytosol] + H2O [cytosol] + Sn-Glycero-3-phosphocholine [periplasm] => ADP [cytosol] + Sn-Glycero-3-phosphocholine [cytosol] + H+ [cytosol] + Phosphate [cytosol]
   Genes: (WP_045229666.1 and WP_045232772.1 and WP_045232773.1 and WP_045232774.1) or (WP_045229982.1 and WP_045232772.1 and WP_045232773.1 and WP_045232774.1) or (WP_045232764.1 and WP_045232772.1 and WP_045232773.1 and WP_045232774.1)

38. Sn-glycerol-3-phosphoethanolamine transport via ABC system (periplasm) (G3PEabcpp)
   ATP [cytosol] + H2O [cytosol] + Sn-Glycero-3-phosphoethanolamine [periplasm] => ADP [cytosol] + Sn-Glycero-3-phosphoethanolamine [cytosol] + H+ [cytosol] + Phosphate [cytosol]
   Genes: (WP_045229666.1 and WP_045232772.1 and WP_045232773.1 and WP_045232774.1) or (WP_045229982.1 and WP_045232772.1 and WP_045232773.1 and WP_045232774.1) or (WP_045232764.1 and WP_045232772.1 and WP_045232773.1 and WP_045232774.1)

39. Sn-glycerol-3-phosphoglycerol transport via ABC system (periplasm) (G3PGabcpp)
   ATP [cytosol] + H2O [cytosol] + Glycerophosphoglycerol [periplasm] => ADP [cytosol] + Glycerophosphoglycerol [cytosol] + H+ [cytosol] + Phosphate [cytosol]
   Genes: (WP_045229666.1 and WP_045232772.1 and WP_045232773.1 and WP_045232774.1) or (WP_045229982.1 and WP_045232772.1 and WP_045232773.1 and WP_045232774.1) or (WP_045232764.1 and WP_045232772.1 and WP_045232773.1 and WP_045232774.1)

40. Sn-glycerol-3-phosphoethanolamine transport via ABC system (periplasm) (G3PIabcpp)
   ATP [cytosol] + H2O [cytosol] + Sn-Glycero-3-phospho-1-inositol [periplasm] => ADP [cytosol] + Sn-Glycero-3-phospho-1-inositol [cytosol] + H+ [cytosol] + Phosphate [cytosol]
   Genes: (WP_045229666.1 and WP_045232772.1 and WP_045232773.1 and WP_045232774.1) or (WP_045229982.1 and WP_045232772.1 and WP_045232773.1 and WP_045232774.1) or (WP_045232764.1 and WP_045232772.1 and WP_045232773.1 and WP_045232774.1)

41. Sn-glycerol-3-phosphoserine transport via ABC system (periplasm) (G3PSabcpp)
   ATP [cytosol] + H2O [cytosol] + Glycerophosphoserine [periplasm] => ADP [cytosol] + Glycerophosphoserine [cytosol] + H+ [cytosol] + Phosphate [cytosol]
   Genes: (WP_045229666.1 and WP_045232772.1 and WP_045232773.1 and WP_045232774.1) or (WP_045229982.1 and WP_045232772.1 and WP_045232773.1 and WP_045232774.1) or (WP_045232764.1 and WP_045232772.1 and WP_045232773.1 and WP_045232774.1)

42. D-galactose transport via ABC system (periplasm) (GALabcpp), EC 3.6.3.17
   ATP [cytosol] + H2O [cytosol] + D-Galactose [periplasm] => ADP [cytosol] + D-Galactose [cytosol] + H+ [cytosol] + Phosphate [cytosol]
   Genes: (WP_042619165.1 and WP_045232268.1 and WP_045232269.1) or (WP_045232268.1 and WP_045232269.1 and WP_045232432.1) or (WP_045229339.1 and WP_045229340.1 and WP_045229645.1 and WP_081880004.1) or (WP_045229339.1 and WP_045229340.1 and WP_081880004.1 and WP_081880044.1)

43. L-galactonate transport via proton symport (periplasm) (GALCTNLt2pp)
   L-Galactonate [periplasm] + H+ [periplasm] => L-Galactonate [cytosol] + H+ [cytosol]

44. D-glucose transport via ABC system (periplasm) (GLCabcpp), EC 3.6.3.17
   ATP [cytosol] + H2O [cytosol] + D-Glucose [periplasm] => ADP [cytosol] + D-Glucose [cytosol] + H+ [cytosol] + Phosphate [cytosol]
   Genes: (WP_042619165.1 and WP_045232268.1 and WP_045232269.1) or (WP_045232268.1 and WP_045232269.1 and WP_045232432.1) or (WP_045229142.1 and WP_045229143.1 and WP_045229601.1 and WP_045231956.1)

45. D-gluconate transport via proton symport, reversible (periplasm) (GLCNt2rpp)
   D-Gluconate [periplasm] + H+ [periplasm] <=> D-Gluconate [cytosol] + H+ [cytosol]
   Genes: WP_045232803.1

46. D-glucuronate transport via proton symport, reversible (periplasm) (GLCURt2rpp)
   D-Glucuronate [periplasm] + H+ [periplasm] <=> D-Glucuronate [cytosol] + H+ [cytosol]

47. L-glutamate transport via ABC system (periplasm) (GLUabcpp), EC 3.6.3.21
   ATP [cytosol] + H2O [cytosol] + L-Glutamate [periplasm] => ADP [cytosol] + L-Glutamate [cytosol] + H+ [cytosol] + Phosphate [cytosol]
   Genes: (WP_045229567.1 and WP_045231980.1 and WP_045232788.1 and WP_081880003.1) or (WP_045230595.1 and WP_045230596.1 and WP_045230597.1 and WP_045230598.1)

48. L-glutamate transport via proton symport, reversible (periplasm) (GLUt2rpp)
   L-Glutamate [periplasm] + H+ [periplasm] <=> L-Glutamate [cytosol] + H+ [cytosol]
   Genes: WP_045229961.1

49. Glycine betaine transport via ABC system (periplasm) (GLYBabcpp)
   ATP [cytosol] + H2O [cytosol] + Glycine betaine [periplasm] => ADP [cytosol] + Glycine betaine [cytosol] + H+ [cytosol] + Phosphate [cytosol]
   Genes: (WP_045230093.1 and WP_045230094.1) or (WP_045228629.1 and WP_045228630.1 and WP_045228631.1) or (WP_045230091.1 and WP_045230092.1 and WP_045230093.1 and WP_045230094.1)

50. Glycine betaine transport via proton symport (periplasm) (GLYBt2pp)
   Glycine betaine [periplasm] + H+ [periplasm] => Glycine betaine [cytosol] + H+ [cytosol]
   Genes: WP_045229205.1

51. Sn-Glycerol 2-phosphate transport via ABC system (periplasm) (GLYC2Pabcpp)
   ATP [cytosol] + H2O [cytosol] + Glycerol 2-phosphate [periplasm] => ADP [cytosol] + Glycerol 2-phosphate [cytosol] + H+ [cytosol] + Phosphate [cytosol]
   Genes: (WP_045229666.1 and WP_045232772.1 and WP_045232773.1 and WP_045232774.1) or (WP_045229982.1 and WP_045232772.1 and WP_045232773.1 and WP_045232774.1) or (WP_045232764.1 and WP_045232772.1 and WP_045232773.1 and WP_045232774.1)

52. Sn-Glycerol 3-phosphate transport via ABC system (periplasm) (GLYC3Pabcpp), EC 3.6.3.20
   ATP [cytosol] + H2O [cytosol] + Glycerol 3-phosphate [periplasm] => ADP [cytosol] + Glycerol 3-phosphate [cytosol] + H+ [cytosol] + Phosphate [cytosol]
   Genes: (WP_045229666.1 and WP_045232772.1 and WP_045232773.1 and WP_045232774.1) or (WP_045229982.1 and WP_045232772.1 and WP_045232773.1 and WP_045232774.1) or (WP_045232764.1 and WP_045232772.1 and WP_045232773.1 and WP_045232774.1)

53. Glycerol transport via channel (periplasm) (GLYCtpp)
   Glycerol [cytosol] <=> Glycerol [periplasm]
   Genes: none (spontaneous)

54. Reduced glutathione via ABC system (periplasm) (GTHRDabcpp)
   ATP [cytosol] + H2O [cytosol] + Reduced glutathione [periplasm] => ADP [cytosol] + Reduced glutathione [cytosol] + H+ [cytosol] + Phosphate [cytosol]
   Genes: (WP_045228273.1 and WP_045229187.1 and WP_045229188.1 and WP_045229584.1) or (WP_045228273.1 and WP_045229188.1 and WP_045229581.1 and WP_045229584.1)

55. H2O transport via diffusion (periplasm) (H2Otpp)
   H2O [periplasm] <=> H2O [cytosol]
   Genes: none (spontaneous)

56. Hexanoate transport via proton symport, reversible (periplasm) (HEXt2rpp)
   H+ [periplasm] + Hexanoate (n-C6:0) [periplasm] <=> H+ [cytosol] + Hexanoate (n-C6:0) [cytosol]

57. L-histidine transport via ABC system (periplasm) (HISabcpp), EC 3.6.3.21
   ATP [cytosol] + H2O [cytosol] + L-Histidine [periplasm] => ADP [cytosol] + H+ [cytosol] + L-Histidine [cytosol] + Phosphate [cytosol]
   Genes: (WP_045231595.1 and WP_045231616.1) or (WP_045230595.1 and WP_045230596.1 and WP_045230597.1 and WP_045230598.1)

58. H+/K+ gastric/non-gastric P-ATPase and ABC ATPase (periplasm) (HKtpp), EC 3.6.3.12
   ATP [cytosol] + H2O [cytosol] + Potassium [periplasm] => ADP [cytosol] + Potassium [cytosol] + Phosphate [cytosol] + H+ [periplasm]
   Genes: WP_045231945.1 and WP_045231946.1 and WP_045232038.1

59. L-isoleucine transport via ABC system (periplasm) (ILEabcpp)
   ATP [cytosol] + H2O [cytosol] + L-Isoleucine [periplasm] => ADP [cytosol] + H+ [cytosol] + L-Isoleucine [cytosol] + Phosphate [cytosol]
   Genes: (WP_045230595.1 and WP_045230596.1 and WP_045230597.1 and WP_045230598.1) or (WP_045228533.1 and WP_045228534.1 and WP_045228535.1 and WP_045228536.1 and WP_045228626.1)

60. Isethionate transport via ABC system (periplasm) (ISETACabcpp)
   ATP [cytosol] + H2O [cytosol] + Isethionic acid [periplasm] => ADP [cytosol] + H+ [cytosol] + Isethionic acid [cytosol] + Phosphate [cytosol]
   Genes: (WP_045231682.1 and WP_045231749.1 and WP_045231765.1) or (WP_045231749.1 and WP_045231750.1 and WP_045231765.1)

61. KDO(2)-lipid IV A transport via ABC system (periplasm) (K2L4Aabcpp)
   ATP [cytosol] + H2O [cytosol] + KDO(2)-lipid IV(A) [cytosol] => ADP [cytosol] + H+ [cytosol] + Phosphate [cytosol] + KDO(2)-lipid IV(A) [periplasm]
   Genes: WP_045228448.1 or WP_045230231.1

62. Lactose transport via proton aniport (periplasm) (LCTSt3ipp)
   Lactose [cytosol] + H+ [periplasm] => H+ [cytosol] + Lactose [periplasm]
   Genes: WP_045229594.1 or WP_045232283.1

63. L-leucine transport via ABC system (periplasm) (LEUabcpp)
   ATP [cytosol] + H2O [cytosol] + L-Leucine [periplasm] => ADP [cytosol] + H+ [cytosol] + L-Leucine [cytosol] + Phosphate [cytosol]
   Genes: (WP_045228533.1 and WP_045228534.1 and WP_045228535.1 and WP_045228536.1) or (WP_045230595.1 and WP_045230596.1 and WP_045230597.1 and WP_045230598.1) or (WP_045228533.1 and WP_045228534.1 and WP_045228535.1 and WP_045228536.1 and WP_045228626.1) or (WP_045228533.1 and WP_045228534.1 and WP_045228535.1 and WP_045228536.1 and WP_081880010.1)

64. D-Malate transport via proton symport (2 H) (periplasm) (MALDt2_2pp)
   2 H+ [periplasm] + D-Malate [periplasm] => 2 H+ [cytosol] + D-Malate [cytosol]
   Genes: WP_045229280.1

65. Malate transport via proton symport (2 H) (periplasm) (MALt2_2pp)
   2 H+ [periplasm] + L-Malate [periplasm] => 2 H+ [cytosol] + L-Malate [cytosol]
   Genes: WP_045229280.1

66. Methanol reversible transport via diffusion (periplasm) (MEOHtrpp)
   Methanol [periplasm] <=> Methanol [cytosol]
   Genes: none (spontaneous)

67. L-methionine transport via ABC system (periplasm) (METabcpp)
   ATP [cytosol] + H2O [cytosol] + L-Methionine [periplasm] => ADP [cytosol] + H+ [cytosol] + L-Methionine [cytosol] + Phosphate [cytosol]
   Genes: (WP_045232223.1 and WP_081879962.1) or (WP_045228323.1 and WP_045228324.1 and WP_081879962.1) or (WP_045228324.1 and WP_045232223.1 and WP_081879962.1) or (WP_045230595.1 and WP_045230596.1 and WP_045230597.1 and WP_045230598.1)

68. Methanesulfonate transport via ABC system (periplasm) (MSO3abcpp)
   ATP [cytosol] + H2O [cytosol] + Methanesulfonate [periplasm] => ADP [cytosol] + H+ [cytosol] + Methanesulfonate [cytosol] + Phosphate [cytosol]
   Genes: (WP_045231682.1 and WP_045231749.1 and WP_045231765.1) or (WP_045231749.1 and WP_045231750.1 and WP_045231765.1)

69. Nitrate transport via ABC system (periplasm) (NO3abcpp), EC 3.6.3.26
   ATP [cytosol] + H2O [cytosol] + Nitrate [periplasm] => ADP [cytosol] + H+ [cytosol] + Nitrate [cytosol] + Phosphate [cytosol]
   Genes: WP_045228227.1 and WP_045228281.1

70. Nitrate transport in via proton symport (periplasm) (NO3t2pp)
   H+ [periplasm] + Nitrate [periplasm] => H+ [cytosol] + Nitrate [cytosol]
   Genes: WP_045229303.1

71. Oxaloacetate transport via proton symport 2 H  periplasm (OAAt2_2pp)
   2 H+ [periplasm] + Oxaloacetate [periplasm] => 2 H+ [cytosol] + Oxaloacetate [cytosol]
   Genes: WP_045229280.1

72. Ornithine transport via ABC system (periplasm) (ORNabcpp), EC 3.6.3.21
   ATP [cytosol] + H2O [cytosol] + Ornithine [periplasm] => ADP [cytosol] + H+ [cytosol] + Ornithine [cytosol] + Phosphate [cytosol]
   Genes: WP_012654956.1 and WP_045230322.1 and WP_045231119.1 and WP_045231121.1

73. Orotate transport via proton symport (2 H) (periplasm) (OROTt2_2pp)
   2 H+ [periplasm] + Orotate [periplasm] => 2 H+ [cytosol] + Orotate [cytosol]
   Genes: WP_045229280.1

74. Phosphatidate transport via ABC system (n-C12:0, periplasm) (PA120abcpp)
   ATP [cytosol] + H2O [cytosol] + 1,2-didodecanoyl-sn-glycerol 3-phosphate [cytosol] => ADP [cytosol] + H+ [cytosol] + Phosphate [cytosol] + 1,2-didodecanoyl-sn-glycerol 3-phosphate [periplasm]
   Genes: WP_045228448.1 or WP_045230231.1